Pathway: Base excision repair - Paenibacillus sophorae
KEGG pathway psop03410
Organism: Paenibacillus sophorae (Prokaryotes > Bacteria > Bacilli > Paenibacillus)
Derived from the reference map by orthology, which does not show that the pathway is active here.
Class: Genetic Information Processing > Replication and repair

Genes
nth (KP014_22005): endonuclease III [K10773; EC 3.2.2.-, 4.2.99.18]
KP014_23355: uracil-DNA glycosylase [K03648; EC 3.2.2.27]
mutY (KP014_06365): A/G-specific adenine glycosylase [K03575; EC 3.2.2.31]
KP014_19080: Fpg/Nei family DNA glycosylase [K10563; EC 3.2.2.23, 4.2.99.18]
mutM (KP014_12415): DNA-formamidopyrimidine glycosylase [K10563; EC 3.2.2.23, 4.2.99.18]
KP014_04510: DNA-3-methyladenine glycosylase [K01247; EC 3.2.2.21]
KP014_24365: DNA-3-methyladenine glycosylase I [K01246; EC 3.2.2.20]
KP014_08140: mismatch-specific DNA-glycosylase [K03649; EC 3.2.2.28]
xth (KP014_16390): exodeoxyribonuclease III [K01142; EC 3.1.11.2]
KP014_19075: deoxyribonuclease IV [K01151; EC 3.1.21.2]
KP014_09865: deoxyribonuclease IV [K01151; EC 3.1.21.2]
polA (KP014_12410): DNA polymerase I [K02335; EC 2.7.7.7]
KP014_20250: DHH family phosphoesterase [K07462; EC 3.1.-.-]
recJ (KP014_24645): single-stranded-DNA-specific exonuclease RecJ [K07462; EC 3.1.-.-]
ligA (KP014_00450): NAD-dependent DNA ligase LigA [K01972; EC 6.5.1.2]
